Pathway: Arabinogalactan biosynthesis - Mycobacterium - Paludibaculum fermentans
KEGG pathway pfer00572
Organism: Paludibaculum fermentans (Prokaryotes > Bacteria > Acidobacteriota > Paludibaculum)
The steps and any description are KEGG's general ones. This genome's genes are matched to them by orthology.
Class: Metabolism > Glycan biosynthesis and metabolism

Just like lipoarabinomannan (map00571), arabinogalactan (AG) is a major heteropolysaccharide found on the mycobacterium cell wall. AG consists of a linear galactan chain of galactofuranosyl (Galf) residues covalently connected to peptidoglycan (PG), with branches of three similar arabinan chains comprising arabinofuranosyl (Araf) residues. The non-reducing ends of arabinans are often covalently attached to the long fatty acids of mycolic acids. Thus, the covalently linked network of PG and mycolylated AG, termed the mycolyl-arabinogalactan-peptidoglycan (mAGP) complex, forms an exceptionally robust cell wall and provides a permeability barrier to antibiotics.

## Reactions
  Decaprenol phosphate + UDP-N-acetyl-D-glucosamine => GlcNAc-pyrophosphoryldecaprenol. UDP-N-acetyl-D-glucosamine + Decaprenol phosphate <=> UMP + GlcNAc-pyrophosphoryldecaprenol (R12075, EC 2.7.8.35). Catalysed by UDP-GlcNAc:undecaprenyl-phosphate/decaprenyl-phosphate GlcNAc-1-phosphate transferase: IRI77_19820, IRI77_21645, IRI77_26045.
  GlcNAc-pyrophosphoryldecaprenol + dTDP-L-rhamnose => Rhamnosyl-N-acetyl-glucosaminyl-decaprenyl diphosphate. dTDP-L-rhamnose + GlcNAc-pyrophosphoryldecaprenol <=> dTDP + Rhamnosyl-N-acetyl-glucosaminyl-decaprenyl diphosphate (R12077, EC 2.4.1.289). Catalysed by N-acetylglucosaminyl-diphospho-decaprenol L-rhamnosyltransferase: IRI77_23800.
